L-homocysteine biosynthesis in Oenanthe oenanthe

Class: Amino-acid biosynthesis. Proteins placed by automatic annotation (unreviewed entries).

Sub-pathway: L-homocysteine from S-adenosyl-L-homocysteine
Step 1 of 1: adenosylhomocysteinase (EC 3.13.2.1). Genes: Ahcyl1 (OENOEN_R14427, A0A7L1DU81), Ahcyb (OENOEN_R14222, A0A7L1E309)
  S-adenosyl-L-homocysteine + H2O = L-homocysteine + adenosine [RHEA:21708]
